Propanoyl-CoA degradation in Roseivivax halodurans JCM 10272

Class: Metabolic intermediate metabolism. Proteins placed by automatic annotation (unreviewed entries).

Sub-pathway: succinyl-CoA from propanoyl-CoA
Step 1 of 3: propionyl-CoA carboxylase (EC 6.4.1.3). Genes: OCH239_06170 (X7EFP7)
  propanoyl-CoA + hydrogencarbonate + ATP = (S)-methylmalonyl-CoA + ADP + phosphate + H(+) [RHEA:23720]
